Target: RRBP1
Organism: Homo sapiens
Evidence: text mining, prediction, high-throughput screens or automatic expansion of pathway diagrams; not curated as such by hand
Identifier: Q9P2E9
Protein name: Ribosome-binding protein 1

Text-mined or predicted regulation:
- CDK2 (Cyclin-dependent kinase 2) acts on RRBP1 [NetworKIN; PMID 17570479]
- EGF (Pro-epidermal growth factor) acts on RRBP1 [BEL-Large-Corpus; PMID 17081983]
- GSK3B (Glycogen synthase kinase-3 beta) acts on RRBP1 [NetworKIN; PMID 17570479]
- MAPK14 (Mitogen-activated protein kinase 14) acts on RRBP1 [NetworKIN; PMID 17570479]
- Transcription factors without a cited paper, each regulates transcription of RRBP1: ARID3A, ASCL1, BHLHE22, CTCFL, CUX1, ELF1, FOXP2, HBP1, HHEX, HNF4G, HSF1, IRF3, KDM5B, MBD1, MYNN, NR2F1, SOX13, TCF3, TFAP4, ZHX2 [ReMap, DoRothEA confidence D]; CEBPA, E2F4, EGR1, ETS1, FOS, GATA2, GATA3, MITF, SOX2, STAT1 [PAZAR, DoRothEA confidence D]; CEBPB, FOXA2, PBX3, SP1, TAF1, TCF4 [ENCODE-proximal]; CEBPD [HOCOMOCO, JASPAR, ReMap, DoRothEA confidence C]; CTCF, HNF4A [PAZAR, ReMap, DoRothEA confidence B]; ESR1, SPI1 [JASPAR, PAZAR, DoRothEA confidence C]; FOXA1 [ENCODE-proximal, PAZAR, DoRothEA confidence D]; TFAP2C [HOCOMOCO, PAZAR, DoRothEA confidence C]
- Phosphorylation at Thr275 by EGF [BEL-Large-Corpus; PMID 17081983]
- Phosphorylation at Ser615 by CDK2 [KEA; PMID 17570479]; GSK3B [KEA; PMID 17570479]; MAPK14 [KEA; PMID 17570479]